# mRNA surveillance pathway - Aedes aegypti (yellow fever mosquito)
KEGG pathway aag03015
Organism: Aedes aegypti (yellow fever mosquito) (Eukaryotes > Animals > Insects > Diptera)
Projected from a reference pathway through KEGG orthologs, so not all of it need apply to this organism.
Class: Genetic Information Processing > Translation

The mRNA surveillance pathway is a quality control mechanism that detects and degrades abnormal mRNAs. These pathways include nonsense-mediated mRNA decay (NMD), nonstop mRNA decay (NSD), and no-go decay (NGD). NMD is a mechanism that eliminates mRNAs containing premature translation-termination codons (PTCs). In vertebrates, PTCs trigger efficient NMD when located upstream of an exon junction complex (EJC). Upf3, together with Upf1 and Upf2, may signal the presence of the PTC to the 5'end of the transcript, resulting in decapping and rapid exonucleolytic digestion of the mRNA. In the NSD pathway, which targets mRNAs lacking termination codons, the ribosome is believed to translate through the 3' untranslated region and stall at the end of the poly(A) tail. NSD involves an eRF3-like protein, Ski7p, which is hypothesized to bind the empty A site of the ribosome and recruit the exosome to degrade the mRNA from the 3' end. NGD targets mRNAs with stalls in translation elongation for endonucleolytic cleavage in a process involving the Dom34 and Hbs1 proteins.

Interactions and regulation (reference wiring, genes placed by orthology)
Key: -> activation, -| inhibition, => induced expression, =| repressed expression, --- binding, -+- dissociation, ..> indirect effect, -/- lost interaction, ... state change.
Cbp80 --- Cbp20; Upf1
Cpsf5 --- 23687584 [CPSF6_7]
cbc --- Pcf11
the complex of Fip1 + Cpsf73 + CPSF2 + CPSF1 + Clp --- the complex of Wdr33 + Wdr82 + flw/5571745 [PPP1C] + Ssu72
nxf2/sbr --- Nxt1 group (Nxt1, 110674046 [NXT1_2], 110674367 [NXT1_2], 110674684 [NXT1_2], 110675118 [NXT1_2], 110676329 [NXT1_2], 110677138 [NXT1_2], 110677779 [NXT1_2], 110678011 [NXT1_2], 110678393 [NXT1_2], 5563979 [NXT1_2], 5564555 [NXT1_2], 5566456 [NXT1_2], 5570145 [NXT1_2], 5570584 [NXT1_2], 5571556 [NXT1_2], 5572073 [NXT1_2], 5573333 [NXT1_2], 5574107 [NXT1_2], 5574226 [NXT1_2])
Sym --- the complex of CstF50 + CstF64 + su(f)
Rbp6/msi/Hrb27C --- pAbp
eRF1 --- the complex of Upf1 + Upf2 + Upf3
the complex of Upf1 + Upf2 + Upf3 --- eRF3
eRF3 --- pAbp
nonC --- mts group (mts, tws, wdb, Pp2A-29B, 5576224 [PPP2R3], 5577684 [PPP2R3], 5579157 [PPP2R5])
nonC -> Upf1 (phosphorylation, binding/association)
mts group --- Smg5; 5579825 [SMG6]/5579826 [SMG6]
Smg5 --- Upf1
5579825 [SMG6]/5579826 [SMG6] --- Upf1
110681137 [HBS1]/5566879 [HBS1] --- pelo

Genes
Cbp80 (5572517): nuclear cap-binding protein subunit 1 [K12882]
Cbp20 (5567547): nuclear cap-binding protein subunit 2 [K12883]
Upf3 (5578853): regulator of nonsense transcripts 3B [K14328]
tsu (5568291): RNA-binding protein 8A [K12876]
mago (5574943): protein mago nashi [K12877]
5576233: putative mediator of RNA polymerase II transcription subunit 12 [K14323]
5564379: eukaryotic initiation factor 4A-III [K13025; EC 5.6.2.7]
Bin1 (5564272): histone deacetylase complex subunit SAP18 [K14324]
Pnn (5578145): pinin [K13114]
110676550: RNA-binding protein with serine-rich domain 1-A-like [K14325]
Ref1 (5566793): THO complex subunit 4-A [K12881]
5572595: DEAD-box helicase Dbp80 [K18655; EC 5.6.2.7]
5575707: DEAD-box helicase Dbp80 [K18655; EC 5.6.2.7]
Gle1 (5573261): nucleoporin GLE1 [K18723]
nxf2 (5567391): nuclear RNA export factor 2 [K14284]
sbr (5567843): nuclear RNA export factor 1 [K14284]
110674046: NTF2-related export protein-like [K14285]
110674367: NTF2-related export protein-like [K14285]
110674684: NTF2-related export protein-like [K14285]
110675118: NTF2-related export protein-like [K14285]
110676329: NTF2-related export protein-like [K14285]
110677138: NTF2-related export protein-like [K14285]
110677779: NTF2-related export protein-like [K14285]
110678011: NTF2-related export protein-like [K14285]
110678393: NTF2-related export protein 2-like [K14285]
5563979: NTF2-related export protein [K14285]
5564555: NTF2-related export protein [K14285]
5566456: NTF2-related export protein [K14285]
5570145: NTF2-related export protein [K14285]
5570584: NTF2-related export protein [K14285]
5571556: NTF2-related export protein [K14285]
Nxt1 (5572053): NTF2-related export protein [K14285]
5572073: NTF2-related export protein [K14285]
5573333: NTF2-related export protein [K14285]
5574107: NTF2-related export protein [K14285]
5574226: NTF2-related export protein [K14285]
Hel25E (5569076): ATP-dependent RNA helicase WM6 [K12812; EC 5.6.2.7]
Pym (5576411): partner of Y14 and mago [K14294]
Srrm1 (23687946): serine/arginine repetitive matrix protein 1 isoform X1 [K13171]
mRNA-cap (5575290): mRNA-capping enzyme [K13917; EC 2.7.7.50, 3.6.1.74]
110681192: mRNA cap guanine-N7 methyltransferase-like [K00565; EC 2.1.1.56]
5575231: mRNA cap guanine-N7 methyltransferase [K00565; EC 2.1.1.56]
110674160: RNA-binding protein cabeza-like isoform X1 [K13098]
5566429: RNA-binding protein cabeza [K13098]
110679098: TAR DNA-binding protein 43-like [K23600]
Pabp2 (5566366): LOW QUALITY PROTEIN: polyadenylate-binding protein 2 [K14396]
Cpsf5 (5570338): cleavage and polyadenylation specificity factor subunit 5 [K14397]
23687584: cleavage and polyadenylation specificity factor subunit CG7185 isoform X2 [K14398]
hrg (5566394): poly(A) polymerase beta [K14376; EC 2.7.7.19]
cbc (5571757): protein CLP1 homolog [K14399; EC 2.7.1.78]
Pcf11 (5575101): uncharacterized protein LOC5575101 isoform X1 [K14400]
CPSF1 (5566867): cleavage and polyadenylation specificity factor subunit 1 [K14401]
CPSF2 (5567787): probable cleavage and polyadenylation specificity factor subunit 2 [K14402]
Cpsf73 (5569752): cleavage and polyadenylation specificity factor 73 [K14403; EC 3.1.27.-]
Clp (23687406): cleavage and polyadenylation specificity factor subunit 4 [K14404]
Fip1 (5570138): pre-mRNA 3'-end-processing factor FIP1 [K14405]
Wdr33 (5572560): pre-mRNA 3' end processing protein WDR33 [K15542]
Wdr82 (5569068): WD repeat-containing protein 82 [K14962]
5571745: serine/threonine-protein phosphatase alpha-2 isoform isoform X1 [K06269; EC 3.1.3.16]
flw (5577439): serine/threonine-protein phosphatase PP1-beta catalytic subunit isoform X1 [K06269; EC 3.1.3.16]
Ssu72 (5566415): RNA polymerase II subunit A C-terminal domain phosphatase SSU72 [K15544; EC 3.1.3.16]
CstF50 (5563784): cleavage stimulation factor subunit 1 [K14406]
CstF64 (5578827): cleavage stimulation factor subunit 2 tau variant [K14407]
su(f) (5566958): protein suppressor of forked [K14408]
Sym (5580150): symplekin [K06100]
Rbp6 (5566288): RNA-binding protein Musashi homolog Rbp6 isoform X1 [K14411]
msi (5567380): RNA-binding protein Musashi homolog Rbp6 isoform X1 [K14411]
Hrb27C (5570318): heterogeneous nuclear ribonucleoprotein 27C [K14411]
pAbp (5573211): polyadenylate-binding protein [K13126]
eRF1 (5575273): eukaryotic peptide chain release factor subunit 1 [K03265]
eRF3 (23687788): eukaryotic peptide chain release factor GTP-binding subunit ERF3A isoform X1 [K03267]
Upf1 (5575411): regulator of nonsense transcripts 1 homolog [K14326; EC 5.6.2.5, 5.6.2.3]
Upf2 (5573561): regulator of nonsense transcripts 2 [K14327]
nonC (5580104): serine/threonine-protein kinase Smg1 [K08873; EC 2.7.11.1]
Smg5 (5565770): protein SMG5 [K11125]
5579825: uncharacterized protein LOC5579825 isoform X1 [K11124; EC 3.1.-.-]
5579826: uncharacterized protein LOC5579826 isoform X4 [K11124; EC 3.1.-.-]
mts (5580325): serine/threonine-protein phosphatase PP2A [K04382; EC 3.1.3.16]
Pp2A-29B (5568618): serine/threonine-protein phosphatase PP2A 65 kDa regulatory subunit [K03456]
tws (5579206): protein phosphatase PP2A 55 kDa regulatory subunit isoform X2 [K04354]
5576224: serine/threonine-protein phosphatase 2A regulatory subunit B'' subunit gamma [K11583]
5577684: uncharacterized protein LOC5577684 isoform X1 [K11583]
wdb (5570245): serine/threonine-protein phosphatase 2A 56 kDa regulatory subunit epsilon isoform [K11584]
5579157: serine/threonine-protein phosphatase 2A 56 kDa regulatory subunit gamma isoform [K11584]
110681137: HBS1-like protein [K14416]
5566879: HBS1-like protein [K14416]
pelo (5569713): protein pelota [K06965]

Related pathways
Nucleocytoplasmic transport; RNA degradation; Spliceosome
